Pathway: Glycolysis / Gluconeogenesis - Skermania pinensis
KEGG pathway spin00010
Organism: Skermania pinensis (Prokaryotes > Bacteria > Actinomycetota > Skermania)
The steps and any description are KEGG's general ones. This genome's genes are matched to them by orthology.
Class: Metabolism > Carbohydrate metabolism

Glycolysis is the process of converting glucose into pyruvate and generating small amounts of ATP (energy) and NADH (reducing power). It is a central pathway that produces important precursor metabolites: six-carbon compounds of glucose-6P and fructose-6P and three-carbon compounds of glycerone-P, glyceraldehyde-3P, glycerate-3P, phosphoenolpyruvate, and pyruvate. Acetyl-CoA, another important precursor metabolite, is produced by oxidative decarboxylation of pyruvate. When the enzyme genes of this pathway are examined in completely sequenced genomes, the reaction steps of three-carbon compounds from glycerone-P to pyruvate form a conserved core module, which is found in almost all organisms and which sometimes contains operon structures in bacterial genomes. Gluconeogenesis is a synthesis pathway of glucose from noncarbohydrate precursors. It is essentially a reversal of glycolysis with minor variations of alternative paths.

Glycolysis (Embden-Meyerhof pathway), glucose => pyruvate (module M00001, complete in this genome)
1. alpha-D-Glucose => alpha-D-Glucose 6-phosphate. ATP + alpha-D-Glucose <=> ADP + alpha-D-Glucose 6-phosphate (R01786, EC 2.7.1.2). Catalysed by glucokinase: KV203_06810, KV203_16450. Alternatively: Polyphosphate + alpha-D-Glucose <=> Polyphosphate + alpha-D-Glucose 6-phosphate (R02189, EC 2.7.1.63). Catalysed by polyphosphate glucokinase: KV203_18725.
2. alpha-D-Glucose 6-phosphate <=> D-Fructose 6-phosphate (R13199, EC 5.3.1.9). Catalysed by glucose-6-phosphate isomerase: pgi (KV203_15265).
3. D-Fructose 6-phosphate => D-Fructose 1,6-bisphosphate. ATP + D-Fructose 6-phosphate <=> ADP + D-Fructose 1,6-bisphosphate (R00756, EC 2.7.1.11). Catalysed by ATP-dependent phosphofructokinase / diphosphate-dependent phosphofructokinase: KV203_12495.
4. D-Fructose 1,6-bisphosphate <=> Glycerone phosphate + D-Glyceraldehyde 3-phosphate (R01068, EC 4.1.2.13). Catalysed by fructose-bisphosphate aldolase, class II: fbaA (KV203_17955).
5. Glycerone phosphate <=> D-Glyceraldehyde 3-phosphate. D-Glyceraldehyde 3-phosphate <=> Glycerone phosphate (R01015, EC 5.3.1.1). Catalysed by triosephosphate isomerase (TIM): tpiA (KV203_10435).
6. D-Glyceraldehyde 3-phosphate <=> 3-Phospho-D-glyceroyl phosphate. D-Glyceraldehyde 3-phosphate + Orthophosphate + NAD+ <=> 3-Phospho-D-glyceroyl phosphate + NADH + H+ (R01061, EC 1.2.1.12). Catalysed by glyceraldehyde 3-phosphate dehydrogenase (phosphorylating): gap (KV203_10445).
7. 3-Phospho-D-glyceroyl phosphate <=> 3-Phospho-D-glycerate. ATP + 3-Phospho-D-glycerate <=> ADP + 3-Phospho-D-glyceroyl phosphate (R01512, EC 2.7.2.3). Catalysed by phosphoglycerate kinase: KV203_10440.
8. 3-Phospho-D-glycerate <=> 2-Phospho-D-glycerate. 2-Phospho-D-glycerate <=> 3-Phospho-D-glycerate (R01518, EC 5.4.2.11). Catalysed by 2,3-bisphosphoglycerate-dependent phosphoglycerate mutase: KV203_02825.
9. 2-Phospho-D-glycerate <=> Phosphoenolpyruvate. 2-Phospho-D-glycerate <=> Phosphoenolpyruvate + H2O (R00658, EC 4.2.1.11). Catalysed by enolase 1/2/3: eno (KV203_14310).
10. Phosphoenolpyruvate => Pyruvate. ATP + Pyruvate <=> ADP + Phosphoenolpyruvate (R00200, EC 2.7.1.40). Catalysed by pyruvate kinase: pyk (KV203_11480).

Gluconeogenesis, oxaloacetate => fructose-6P (module M00003, complete in this genome)
1. Oxaloacetate => Phosphoenolpyruvate. GTP + Oxaloacetate <=> GDP + Phosphoenolpyruvate + CO2 (R00431, EC 4.1.1.32). Catalysed by phosphoenolpyruvate carboxykinase (GTP): KV203_18560. Alternatively: ITP + Oxaloacetate <=> IDP + Phosphoenolpyruvate + CO2 (R00726, EC 4.1.1.32). Catalysed by phosphoenolpyruvate carboxykinase (GTP): KV203_18560.
2. Phosphoenolpyruvate <=> 2-Phospho-D-glycerate. Reaction R00658 (eno), as in step 9 of module M00001.
3. 2-Phospho-D-glycerate <=> 3-Phospho-D-glycerate. Reaction R01518 (KV203_02825), as in step 8 of module M00001.
4. 3-Phospho-D-glycerate <=> 3-Phospho-D-glyceroyl phosphate. Reaction R01512 (KV203_10440), as in step 7 of module M00001.
5. 3-Phospho-D-glyceroyl phosphate <=> D-Glyceraldehyde 3-phosphate. Reaction R01061 (gap), as in step 6 of module M00001.
6. D-Glyceraldehyde 3-phosphate <=> Glycerone phosphate. Reaction R01015 (tpiA), as in step 5 of module M00001.
7. Glycerone phosphate + D-Glyceraldehyde 3-phosphate <=> D-Fructose 1,6-bisphosphate. Reaction R01068 (fbaA), as in step 4 of module M00001.
8. D-Fructose 1,6-bisphosphate => D-Fructose 6-phosphate. D-Fructose 1,6-bisphosphate + H2O <=> D-Fructose 6-phosphate + Orthophosphate (R00762, EC 3.1.3.11). Catalysed by fructose-1,6-bisphosphatase I / sedoheptulose-1,7-bisphosphatase: KV203_09985; fructose-1,6-bisphosphatase II: glpX (KV203_04535).

Pyruvate oxidation, pyruvate => acetyl-CoA (module M00307, complete in this genome)
1. Pyruvate + Thiamin diphosphate => 2-(alpha-Hydroxyethyl)thiamine diphosphate. Pyruvate + Thiamin diphosphate <=> 2-(alpha-Hydroxyethyl)thiamine diphosphate + CO2 (R00014, EC 1.2.4.1). Catalysed by pyruvate dehydrogenase E1 component: aceE (KV203_06420).
2. 2-(alpha-Hydroxyethyl)thiamine diphosphate + Enzyme N6-(lipoyl)lysine <=> [Dihydrolipoyllysine-residue acetyltransferase] S-acetyldihydrolipoyllysine + Thiamin diphosphate (R03270, EC 1.2.4.1). Catalysed by pyruvate dehydrogenase E1 component: aceE.
3. [Dihydrolipoyllysine-residue acetyltransferase] S-acetyldihydrolipoyllysine <=> Acetyl-CoA + Enzyme N6-(dihydrolipoyl)lysine. Acetyl-CoA + Enzyme N6-(dihydrolipoyl)lysine <=> CoA + [Dihydrolipoyllysine-residue acetyltransferase] S-acetyldihydrolipoyllysine (R02569, EC 2.3.1.12). Catalysed by pyruvate dehydrogenase E2 component (dihydrolipoyllysine-residue acetyltransferase): sucB (KV203_06710).
  Alternative to steps 1-3: Pyruvate => Acetyl-CoA. Pyruvate + CoA + NAD+ <=> Acetyl-CoA + CO2 + NADH + H+ (R00209, EC 1.2.1.104). Catalysed by pyruvate dehydrogenase E1 component: aceE; dihydrolipoyl dehydrogenase: lpdA (KV203_02415); pyruvate dehydrogenase E2 component (dihydrolipoyllysine-residue acetyltransferase): sucB.
4. Enzyme N6-(dihydrolipoyl)lysine <=> Enzyme N6-(lipoyl)lysine. Enzyme N6-(dihydrolipoyl)lysine + NAD+ <=> Enzyme N6-(lipoyl)lysine + NADH + H+ (R07618, EC 1.8.1.4). Catalysed by dihydrolipoyl dehydrogenase: lpdA.

Further reactions
  alpha-D-Glucose <=> beta-D-Glucose (R01602, EC 5.1.3.3). Catalysed by aldose 1-epimerase: KV203_16235.
  beta-D-Glucose => beta-D-Glucose 6-phosphate. ATP + beta-D-Glucose <=> ADP + beta-D-Glucose 6-phosphate (R01600, EC 2.7.1.2). Catalysed by glucokinase: KV203_06810, KV203_16450.
  beta-D-Glucose => beta-D-Glucose 6-phosphate. Polyphosphate + beta-D-Glucose <=> Polyphosphate + beta-D-Glucose 6-phosphate (R02187, EC 2.7.1.63). Catalysed by polyphosphate glucokinase: KV203_18725.
  alpha-D-Glucose 6-phosphate <=> beta-D-Glucose 6-phosphate (R02739, EC 5.3.1.9). Catalysed by glucose-6-phosphate isomerase: pgi.
  alpha-D-Glucose 6-phosphate <=> beta-D-Fructose 6-phosphate (R02740, EC 5.3.1.9). Catalysed by glucose-6-phosphate isomerase: pgi.
  D-Fructose 6-phosphate <=> D-Fructose 1,6-bisphosphate. Diphosphate + D-Fructose 6-phosphate <=> Orthophosphate + D-Fructose 1,6-bisphosphate (R00764, EC 2.7.1.90). Catalysed by ATP-dependent phosphofructokinase / diphosphate-dependent phosphofructokinase: KV203_12495.
  Acetate => Acetyl-CoA. ATP + Acetate + CoA <=> AMP + Diphosphate + Acetyl-CoA (R00235, EC 6.2.1.1). Catalysed by acetyl-CoA synthetase: KV203_05315, acs (KV203_06310), KV203_11970.
  Acetaldehyde <=> Acetate. Acetaldehyde + NAD+ + H2O <=> Acetate + NADH + H+ (R00710, EC 1.2.1.3). Catalysed by aldehyde dehydrogenase (NAD+): KV203_05380, KV203_08205, KV203_08525, KV203_08640, KV203_10755, KV203_13530, KV203_13600, KV203_16805, KV203_18590.
  Acetaldehyde <=> Acetate. Acetaldehyde + NADP+ + H2O <=> Acetate + NADPH + H+ (R00711, EC 1.2.1.-). Catalysed by aldehyde dehydrogenase: KV203_03710.
  Ethanol <=> Acetaldehyde. Ethanol + NAD+ <=> Acetaldehyde + NADH + H+ (R00754, EC 1.1.1.1). Catalysed by S-(hydroxymethyl)glutathione dehydrogenase / alcohol dehydrogenase: KV203_06375.
  D-Glucose 1-phosphate <=> alpha-D-Glucose 6-phosphate (R00959, EC 5.4.2.2). Catalysed by phosphoglucomutase: pgm (KV203_18040).

Compounds on the reference map, across all species
Pyruvate; Acetyl-CoA; D-Glucose; Acetate; Oxaloacetate; Thiamin diphosphate; Phosphoenolpyruvate; Acetaldehyde; D-Fructose 6-phosphate; D-Glucose 1-phosphate; Glycerone phosphate; D-Glyceraldehyde 3-phosphate; (S)-Lactate; 3-Phospho-D-glycerate; beta-D-Glucose; 3-Phospho-D-glyceroyl phosphate; alpha-D-Glucose; D-Fructose 1,6-bisphosphate; Ethanol; 2-Phospho-D-glycerate; alpha-D-Glucose 6-phosphate; 2,3-Bisphospho-D-glycerate; beta-D-Glucose 6-phosphate; Salicin; 2-(alpha-Hydroxyethyl)thiamine diphosphate; Arbutin; Arbutin 6-phosphate; Salicin 6-phosphate; Enzyme N6-(lipoyl)lysine; Enzyme N6-(dihydrolipoyl)lysine; [Dihydrolipoyllysine-residue acetyltransferase] S-acetyldihydrolipoyllysine

Modules complete in this genome
  Glycolysis, core module involving three-carbon compounds (M00002)
  Gluconeogenesis, oxaloacetate => fructose-6P (M00003)
  Glycolysis (Embden-Meyerhof pathway), glucose => pyruvate (M00001)
  Pyruvate oxidation, pyruvate => acetyl-CoA (M00307)

Related pathways
  Citrate cycle (TCA cycle); Pentose phosphate pathway; Starch and sucrose metabolism; Pyruvate metabolism; Propanoate metabolism; Carbon fixation by Calvin cycle
